L-alanine degradation via transaminase pathway in Aspergillus chevalieri

Class: Amino-acid degradation. Proteins placed by automatic annotation (unreviewed entries).

Other members. Genes: ACHE_80547A (A0A7R7VXL8)
